UMP biosynthesis via salvage pathway in Galbula dea

Class: Pyrimidine metabolism. Proteins placed by automatic annotation (unreviewed entries).

Sub-pathway: UMP from uridine
Step 1 of 1: uridine/cytidine kinase (EC 2.7.1.48). Genes: Uckl1_0 (GALDEA_R06492, A0A7K9SM94), Uck2 (GALDEA_R01242, A0A7K9SNM8), Uckl1_1 (GALDEA_R07988, A0A7K9SXC1), Uck1 (GALDEA_R00390, A0A7K9TG00)
  uridine + ATP = UMP + ADP + H(+) [RHEA:16825]
  cytidine + ATP = CMP + ADP + H(+) [RHEA:24674]

Sub-pathway: uracil from uridine (phosphorylase route)
Step 1 of 1: uridine phosphorylase (EC 2.4.2.3); pyrimidine-nucleoside phosphorylase (EC 2.4.2.2). Genes: Upp2 (GALDEA_R03450, A0A7K9SWG8), Upp1 (GALDEA_R01199, A0A7K9T250)
  uridine + phosphate = alpha-D-ribose 1-phosphate + uracil [RHEA:24388]
